# Vancomycin resistance - Kocuria sp. KD4
KEGG pathway kod01502
Organism: Kocuria sp. KD4 (Prokaryotes > Bacteria > Actinomycetota > Kocuria)
Genes are placed on KEGG's reference pathway by orthology. The organism may not use every step.
Class: Human Diseases > Drug resistance: antimicrobial

Vancomycin (VCM) is a glycopeptide antibiotic agent that inhibits the synthesis of peptidolgycan in the production of bacterial cell walls. It is active in most Gram-positive bacteria and acts by binding to the D-Ala-D-Ala C-terminus of pentapeptide, thus blocking the addition of subunits to the peptidoglycan backbone. The resistance to VCM was first described among enterococci in the late 1980s in Europe. Subsequently, vancomycin-resistant enteococci (VRE) have been observed in many countries. The genes encoding resistance are carried on plasmids that can tranfer themselves from cell to cell and on tranponsons that can jump from plamids to the chromosome. Up to now, at least six resistance operon types are characterized, namely VanA, VanB, VanC, VanD, VanE and VanG. The VanA and VanB operons are detected on plasmids or in the chromosome, whereas the rest are found in the chromosome. In addition, Streptomyces, which is non-pathogenic, non-glycopeptide-producing actinomycete, also shows high-level resistance to VCM. In Streptomyces, novel genes (vanK and vanJ) are characterized with no counterparts found in the resistance clusters of pathogenic bacteria. The expression of vancomycin resistance pathway is induced by the VanS-VanR two component system, and D-Ala-D-Lac or D-Ala-D-Ser dipsipeptides are formed in place of D-Ala-D-Ala dipeptide. Thus, VCM cannot bind to pentadepsipeptide[D-Lac] or pentadepsipeptide[D-Ser]. The D-Ala-D-Lac variation shows high levels of resistance to VCM, especially in VanA type, wheras the D-Ala-D-Ser variation shows low levels of resistance. The modified pepidoglycan can interact with cross-linking enzymes (PBPs), thus cell wall is successfully formed.

Genes
  HBK84_05365: D-alanine--D-alanine ligase [K01921; EC 6.3.2.4]
  alr (HBK84_03605): alanine racemase [K01775; EC 5.1.1.1]
  HBK84_07860: UDP-N-acetylmuramoyl-tripeptide--D-alanyl-D-alanine ligase [K01929; EC 6.3.2.10]
  HBK84_07855: phospho-N-acetylmuramoyl-pentapeptide-transferase [K01000; EC 2.7.8.13]
  murG (HBK84_07840): undecaprenyldiphospho-muramoylpentapeptide beta-N-acetylglucosaminyltransferase [K02563; EC 2.4.1.227]
  HBK84_08165: hypothetical protein [K07260; EC 3.4.17.14]
